One subsystem of Aliivibrio_sp__A37_bc81__testmultiplegenomes_RAST_fbamodel_SEED_model (TheMEMOLab/SalmonMicrobialGenomeAtlas_SMGA), a genome-scale metabolic model of Aliivibrio sp.: 16 reactions and 14 genes.
The model file names no subsystems; reactions are grouped by the subsystem or pathway that their identifiers have in BiGG, VMH, KEGG or MetaCyc, so a group may be only a fragment of its pathway.

1. acetyl CoA L serine O acetyltransferase, EC 2.3.1.30
   Acetyl-CoA + L-Serine -> CoA + O-Acetyl-L-serine  (cytosol_0)
   Genes: Aliivibrio_sp._A37_bc81__testmultiplegenomes.RAST.CDS.1830

2. O3 acetyl L serine hydrogen sulfide 2 amino 2 carboxyethyltransferase, EC 2.5.1.47, 2.5.1.65
   H2S + O-Acetyl-L-serine -> Acetate + L-Cysteine  (cytosol_0)
   Genes: Aliivibrio_sp._A37_bc81__testmultiplegenomes.RAST.CDS.1403

3. O-Acetyl-L-homoserine succinate-lyase (adding cysteine), EC 2.5.1.48
   L-Cysteine + O-Acetyl-L-homoserine <-> Acetate + H+ + Cystathionine  (cytosol_0)
   Genes: Aliivibrio_sp._A37_bc81__testmultiplegenomes.RAST.CDS.1748

4. RXN-721
   L-Cysteine + O-Acetyl-L-homoserine <-> Acetate + H+ + (2R)-2-azaniumyl-4-{[(2R)-2-azaniumyl-2-carboxylatoethyl]sulfanyl}butanoate  (cytosol_0)
   Genes: Aliivibrio_sp._A37_bc81__testmultiplegenomes.RAST.CDS.1748

5. O Succinyl L homoserine succinate lyase adding cysteine, EC 2.5.1.48, 4.2.99.9
   L-Cysteine + O-Succinyl-L-homoserine <-> Succinate + H+ + (2R)-2-azaniumyl-4-{[(2R)-2-azaniumyl-2-carboxylatoethyl]sulfanyl}butanoate  (cytosol_0)
   Genes: Aliivibrio_sp._A37_bc81__testmultiplegenomes.RAST.CDS.1748

6. L-Cysteine:2-oxoglutarate aminotransferase, EC 2.6.1.1, 2.6.1.3
   2-Oxoglutarate + L-Cysteine <-> L-Glutamate + Mercaptopyruvate  (cytosol_0)
   Genes: Aliivibrio_sp._A37_bc81__testmultiplegenomes.RAST.CDS.955 or Aliivibrio_sp._A37_bc81__testmultiplegenomes.RAST.CDS.3391

7. Methylthioadenosine methylthioribohydrolase, EC 3.2.2.16, 3.2.2.9
   H2O + 5-Methylthioadenosine <-> Adenine + 5-Methylthio-D-ribose  (cytosol_0)
   Genes: Aliivibrio_sp._A37_bc81__testmultiplegenomes.RAST.CDS.1611 and Aliivibrio_sp._A37_bc81__testmultiplegenomes.RAST.CDS.1611

8. S-Adenosyl-L-homocysteine homocysteinylribohydrolase, EC 3.2.2.9
   H2O + S-Adenosyl-homocysteine <-> Adenine + S-Ribosylhomocysteine  (cytosol_0)
   Genes: Aliivibrio_sp._A37_bc81__testmultiplegenomes.RAST.CDS.1611

9. Succinyl-CoA:L-homoserine O-succinyltransferase, EC 2.3.1.46
   Succinyl-CoA + L-Homoserine -> CoA + O-Succinyl-L-homoserine  (cytosol_0)
   Genes: Aliivibrio_sp._A37_bc81__testmultiplegenomes.RAST.CDS.1544

10. O4 succinyl L homoserine hydrogen sulfide S 3 amino 3 carboxypropyltransferase, EC 2.5.1.-, 2.5.1.48
   H2S + O-Succinyl-L-homoserine -> Succinate + Homocysteine  (cytosol_0)
   Genes: Aliivibrio_sp._A37_bc81__testmultiplegenomes.RAST.CDS.1748

11. 5 Methyltetrahydropteroyltri L glutamate L homocysteine S methyltransferase, EC 2.1.1.14
   Homocysteine + 5-Methyltetrahydropteroyltri-L-glutamate <-> L-Methionine + Tetrahydropteroyltri-L-glutamate  (cytosol_0)
   Genes: Aliivibrio_sp._A37_bc81__testmultiplegenomes.RAST.CDS.1217

12. ATP L methionine S adenosyltransferase, EC 2.5.1.6
   H2O + ATP + L-Methionine -> Phosphate + PPi + S-Adenosyl-L-methionine + H+  (cytosol_0)
   Genes: Aliivibrio_sp._A37_bc81__testmultiplegenomes.RAST.CDS.2493

13. L-methionine:oxidized-thioredoxin S-oxidoreductase, EC 1.8.4.13, 1.8.4.14
   H2O + L-Methionine + trdox <-> L-Methionine S-oxide + trdrd  (cytosol_0)
   Genes: (Aliivibrio_sp._A37_bc81__testmultiplegenomes.RAST.CDS.408 or Aliivibrio_sp._A37_bc81__testmultiplegenomes.RAST.CDS.3752 or Aliivibrio_sp._A37_bc81__testmultiplegenomes.RAST.CDS.2386) or Aliivibrio_sp._A37_bc81__testmultiplegenomes.RAST.CDS.690

14. 5-Methyltetrahydrofolate:L-homocysteine S-methyltransferase, EC 2.1.1.13
   Homocysteine + 5-Methyltetrahydrofolate <-> L-Methionine + Tetrahydrofolate  (cytosol_0)
   Genes: Aliivibrio_sp._A37_bc81__testmultiplegenomes.RAST.CDS.2390

15. O Succinyl L homoserine succinate lyase deaminating 2 oxobutanoate forming, EC 2.5.1.48, 4.3.1.-
   H2O + O-Succinyl-L-homoserine -> NH3 + Succinate + H+ + 2-Oxobutyrate  (cytosol_0)
   Genes: Aliivibrio_sp._A37_bc81__testmultiplegenomes.RAST.CDS.1748

16. S-Adenosyl-L-homocysteine hydrolase, EC 3.3.1.1
   S-Adenosyl-homocysteine + H2O -> Adenosine + Homocysteine  (cytosol_0)
   Genes: unknown gene

Subsystem: Cysteine and methionine metabolism